Organism: Lotus japonicus
Source: MapMan bin assignment (MapMan store resource 543)

Genes assigned to this bin (1):
- lotjagi3g1v0227700_lc

MapMan bin: Protein homeostasis > protein quality control > cytosolic  Hsp70 chaperone system > nucleotide exchange factor (FES1)
Identifier: 19.1.5.3
Parent bin: Protein homeostasis > protein quality control > cytosolic  Hsp70 chaperone system
